Pathway: DNA replication - Campylobacter hominis
KEGG pathway cha03030
Organism: Campylobacter hominis (Prokaryotes > Bacteria > Campylobacterota > Campylobacter)
Derived from the reference map by orthology, which does not show that the pathway is active here.
Class: Genetic Information Processing > Replication and repair

[Genes]
* CHAB381_0768: DNA polymerase III subunit epsilon [K02342; EC 2.7.7.7]
* CHAB381_1538: DNA polymerase III subunit alpha [K02337; EC 2.7.7.7]
* CHAB381_1255: DNA polymerase III subunit gamma/tau [K02343; EC 2.7.7.7]
* CHAB381_1001: DNA polymerase III subunit delta [K02341; EC 2.7.7.7]
* CHAB381_0371: DNA polymerase III, delta subunit superfamily [K02340; EC 2.7.7.7]
* dnaN (CHAB381_0003): DNA polymerase III, beta subunit [K02338; EC 2.7.7.7]
* dnaB (CHAB381_0995): replicative DNA helicase [K02314; EC 5.6.2.3]
* dnaG (CHAB381_1610): DNA primase [K02316; EC 2.7.7.101]
* CHAB381_0139: single-strand binding protein family [K03111]
* CHAB381_0242: single-stranded DNA-binding protein (SSB) (Helix-destabilizingprotein) [K03111]
* rnhA (CHAB381_1612): RNase H [K03469; EC 3.1.26.4]
* rnhB (CHAB381_0430): ribonuclease HII [K03470; EC 3.1.26.4]
* ligA (CHAB381_1017): DNA ligase, NAD-dependent [K01972; EC 6.5.1.2]
